Organism: Arabidopsis lyrata
Source: PlantRegMap
Method: promoter scan with the factor's binding motif, no further support

Genes with the motif in their promoter (381):
488211, 488346, 923954, 899881, 471480, 951580, 919860, 926504, 909302, 926990, 896256, 935487, 491683, 481070, 907544, 933769, 912913, 493675, 912905, 899744, 947150, 911216, 942841, 476794, 337343,
952051, 925761, 914068, 930298, 473916, 907180, 343200, 936938, 489848, 920833, 472220, 479891, 927661, 905006, 317457, 476003, 491154, 479845, 939353, 905520, 478475, 472662, 487223, 496047, 945136,
897210, 929239, 935920, 947377, 920643, 488823, 479325, 950744, 936049, 902234, 486690, 887794, 487053, 932427, 905623, 487518, 931489, 486893, 894292, 900118, 932338, 317466, 487296, 900741, 921631,
470137, 887901, 927786, 930649, 940881, 938499, 928240, 327908, 478465, 930149, 948195, 921341, 924078, 903923, 918924, 922444, 472062, 478464, 936456, 897324, 945513, 927052, 471106, 340965, 893746,
910348, 492252, 932542, 942058, 491816, 906126, 896935, 896735, 941404, 476787, 950944, 480636, 905663, 920737, 358384, 906155, 475364, 318480, 934335, 482330, 485314, 496822, 478856, 922353, 931814,
909416, 926207, 931207, 496030, 949921, 919738, 487674, 352174, 316612, 314880, 941400, 928875, 891933, 475979, 491060, 478971, 920027, 948084, 919092, 333388, 472168, 912760, 478021, 341262, 904144,
485806, 922577, 492869, 480001, 494401, 350135, 491815, 936022, 332000, 936255, 918705, 947151, 896412, 324042, 480637, 341207, 892758, 336541, 497521, 339849, 926293, 926502, 931392, 925286, 940287,
908477, 494053, 481239, 470881, 358356, 932458, 952267, 488789, 489300, 925744, 923839, 926121, 482492, 477974, 496682, 905525, 357626, 913391, 483095, 952450, 925800, 484508, 943283, 895038, 896310,
950025, 937948, 904725, 923726, 892431, 479523, 355584, 316181, 948820, 482064, 925061, 471685, 941861, 913598, 904917, 938484, 906917, 475086, 897878, 909638, 923329, 912200, 485609, 932690, 478057,
919540, 313033, 921362, 470302, 489855, 920650, 350417, 941909, 491007, 940072, 907710, 919505, 926503, 887477, 484098, 477964, 889656, 934322, 484968, 900413, 473311, 487079, 951673, 929216, 920007,
481702, 916250, 920906, 937299, 932524, 485811, 927597, 933138, 489362, 943991, 490036, 931357, 907564, 951414, 320178, 496623, 478884, 474106, 913806, 896306, 340511, 934330, 488851, 478579, 930499,
496683, 915897, 930482, 948403, 486840, 946959, 893082, 888434, 926474, 342398, 496518, 323669, 935489, 905514, 477403, 470852, 332797, 927596, 484112, 912819, 899060, 470810, 322367, 912355, 475455,
472526, 351855, 490075, 932616, 493828, 472619, 933503, 490711, 476752, 491582, 353309, 352245, 888785, 913964, 473716, 948148, 934323, 923800, 312054, 894706, 481556, 919763, 923008, 497001, 889135,
942611, 336890, 926279, 938506, 495668, 924080, 922952, 941374, 475472, 938022, 942728, 936256, 943609, 895293, 915793, 927049, 905222, 911120, 490934, 358858, 480911, 481119, 341554, 475932, 486691,
897291, 473161, 946631, 495386, 345468, 949560, 891118, 478277, 492939, 930310, 493473, 489361, 344669, 488907, 475488, 481434, 474342, 475501, 940606, 333565, 313871, 950300, 473901, 927622, 478305,
891979, 486216, 916233, 490882, 919385, 952585

Regulon: 944670 targets
